One subsystem of EMBL GEMs Paraburkholderia caryophylli Ballard 720, a genome-scale metabolic model of Paraburkholderia caryophylli Ballard 720: 3 reactions and 7 genes.
The model file names no subsystems; reactions are grouped by the subsystem or pathway that their identifiers have in BiGG, VMH, KEGG or MetaCyc, so a group may be only a fragment of its pathway.

- Choline + NAD+ → Betaine aldehyde + H+ + NADH in the cytosol. Choline dehydrogenase (EC 1.1.1.1), encoded by adhE or betA or U0034_RS10015 or U0034_RS29110.
- D-Alanine + H2O + O2 → Hydrogen peroxide + Ammonium + Pyruvate in the cytosol. D amino acid oxidase (EC 1.4.3.3), encoded by U0034_RS24530 or WP_085229452.1.
- L-Alanine + Reduced glutathione → Cys-Gly + 5 L Glutamyl L alanine in the cytosol. G glutamyltransferase (EC 2.3.2.2), encoded by ggt.

Genes: adhE, betA, U0034_RS10015, U0034_RS29110, U0034_RS24530, WP_085229452.1, ggt

Subsystem: Other Amino Acid Metabolism